Regulon: Thhalv10005568m.g targets
Species: Eutrema salsugineum
Database: PlantRegMap
Method: promoter scan with the factor's binding motif, no further support

Genes with the motif in their promoter (241):
Thhalv10024980m.g, Thhalv10025251m.g, Thhalv10012257m.g, Thhalv10023637m.g, Thhalv10011395m.g, Thhalv10014299m.g, Thhalv10001980m.g, Thhalv10020067m.g, Thhalv10009949m.g, Thhalv10007701m.g, Thhalv10026946m.g, Thhalv10026012m.g, Thhalv10025882m.g, Thhalv10024658m.g, Thhalv10007456m.g, Thhalv10017027m.g, Thhalv10001699m.g, Thhalv10008207m.g, Thhalv10009900m.g, Thhalv10018906m.g, Thhalv10004949m.g, Thhalv10020809m.g, Thhalv10010607m.g, Thhalv10016806m.g, Thhalv10015089m.g,
Thhalv10005768m.g, Thhalv10004769m.g, Thhalv10006801m.g, Thhalv10003263m.g, Thhalv10001082m.g, Thhalv10015735m.g, Thhalv10012645m.g, Thhalv10028525m.g, Thhalv10026786m.g, Thhalv10003756m.g, Thhalv10018532m.g, Thhalv10020162m.g, Thhalv10021913m.g, Thhalv10011111m.g, Thhalv10025055m.g, Thhalv10025183m.g, Thhalv10007919m.g, Thhalv10007729m.g, Thhalv10024832m.g, Thhalv10005718m.g, Thhalv10028035m.g, Thhalv10013148m.g, Thhalv10021025m.g, Thhalv10008520m.g, Thhalv10020005m.g,
Thhalv10004614m.g, Thhalv10008711m.g, Thhalv10023518m.g, Thhalv10001696m.g, Thhalv10023500m.g, Thhalv10003003m.g, Thhalv10007191m.g, Thhalv10011638m.g, Thhalv10024522m.g, Thhalv10007204m.g, Thhalv10011587m.g, Thhalv10022424m.g, Thhalv10028027m.g, Thhalv10017773m.g, Thhalv10002364m.g, Thhalv10026082m.g, Thhalv10015344m.g, Thhalv10013705m.g, Thhalv10006136m.g, Thhalv10000659m.g, Thhalv10005106m.g, Thhalv10021072m.g, Thhalv10010698m.g, Thhalv10011364m.g, Thhalv10019457m.g,
Thhalv10007338m.g, Thhalv10024750m.g, Thhalv10027316m.g, Thhalv10012786m.g, Thhalv10017591m.g, Thhalv10014739m.g, Thhalv10001200m.g, Thhalv10006243m.g, Thhalv10026003m.g, Thhalv10019621m.g, Thhalv10014609m.g, Thhalv10028265m.g, Thhalv10013075m.g, Thhalv10021593m.g, Thhalv10008396m.g, Thhalv10010212m.g, Thhalv10010638m.g, Thhalv10008776m.g, Thhalv10011650m.g, Thhalv10018600m.g, Thhalv10024738m.g, Thhalv10027439m.g, Thhalv10019213m.g, Thhalv10011485m.g, Thhalv10028209m.g,
Thhalv10015946m.g, Thhalv10006025m.g, Thhalv10002232m.g, Thhalv10013200m.g, Thhalv10022066m.g, Thhalv10015612m.g, Thhalv10019145m.g, Thhalv10006709m.g, Thhalv10020668m.g, Thhalv10029237m.g, Thhalv10023411m.g, Thhalv10002569m.g, Thhalv10015603m.g, Thhalv10015027m.g, Thhalv10028156m.g, Thhalv10017163m.g, Thhalv10022457m.g, Thhalv10015976m.g, Thhalv10029181m.g, Thhalv10014345m.g, Thhalv10024796m.g, Thhalv10002193m.g, Thhalv10016385m.g, Thhalv10011062m.g, Thhalv10002634m.g,
Thhalv10015860m.g, Thhalv10018143m.g, Thhalv10018157m.g, Thhalv10005353m.g, Thhalv10020166m.g, Thhalv10015518m.g, Thhalv10022613m.g, Thhalv10024543m.g, Thhalv10014355m.g, Thhalv10010307m.g, Thhalv10009745m.g, Thhalv10013563m.g, Thhalv10009324m.g, Thhalv10006857m.g, Thhalv10010047m.g, Thhalv10020568m.g, Thhalv10027502m.g, Thhalv10024782m.g, Thhalv10007192m.g, Thhalv10014276m.g, Thhalv10008535m.g, Thhalv10018573m.g, Thhalv10017265m.g, Thhalv10005388m.g, Thhalv10006386m.g,
Thhalv10000965m.g, Thhalv10021374m.g, Thhalv10016514m.g, Thhalv10013579m.g, Thhalv10004187m.g, Thhalv10012471m.g, Thhalv10027962m.g, Thhalv10024538m.g, Thhalv10022726m.g, Thhalv10015080m.g, Thhalv10005348m.g, Thhalv10023971m.g, Thhalv10020328m.g, Thhalv10006588m.g, Thhalv10011693m.g, Thhalv10019137m.g, Thhalv10015913m.g, Thhalv10011327m.g, Thhalv10003628m.g, Thhalv10006132m.g, Thhalv10019817m.g, Thhalv10028396m.g, Thhalv10017903m.g, Thhalv10027163m.g, Thhalv10021078m.g,
Thhalv10006672m.g, Thhalv10013907m.g, Thhalv10021239m.g, Thhalv10029266m.g, Thhalv10009380m.g, Thhalv10013405m.g, Thhalv10006194m.g, Thhalv10018780m.g, Thhalv10027204m.g, Thhalv10029034m.g, Thhalv10003047m.g, Thhalv10006459m.g, Thhalv10007004m.g, Thhalv10001772m.g, Thhalv10007355m.g, Thhalv10025330m.g, Thhalv10024853m.g, Thhalv10028953m.g, Thhalv10024349m.g, Thhalv10010195m.g, Thhalv10006449m.g, Thhalv10027160m.g, Thhalv10018818m.g, Thhalv10029130m.g, Thhalv10024741m.g,
Thhalv10018421m.g, Thhalv10020611m.g, Thhalv10004795m.g, Thhalv10010971m.g, Thhalv10029507m.g, Thhalv10020678m.g, Thhalv10027429m.g, Thhalv10020122m.g, Thhalv10001388m.g, Thhalv10024949m.g, Thhalv10007402m.g, Thhalv10028436m.g, Thhalv10013831m.g, Thhalv10023439m.g, Thhalv10029156m.g, Thhalv10015884m.g, Thhalv10008345m.g, Thhalv10011451m.g, Thhalv10015791m.g, Thhalv10014166m.g, Thhalv10005049m.g, Thhalv10017510m.g, Thhalv10011226m.g, Thhalv10003195m.g, Thhalv10011137m.g,
Thhalv10006149m.g, Thhalv10018066m.g, Thhalv10007096m.g, Thhalv10001354m.g, Thhalv10000302m.g, Thhalv10017588m.g, Thhalv10006169m.g, Thhalv10022319m.g, Thhalv10001002m.g, Thhalv10015824m.g, Thhalv10016483m.g, Thhalv10022489m.g, Thhalv10021990m.g, Thhalv10023808m.g, Thhalv10014203m.g, Thhalv10011403m.g
